UDP-α-D-galacturonate biosynthesis I (from UDP-D-glucuronate)

Organism: Lactuca sativa
Source: LettuceCyc enzyme list, placed on PMN pathways by enzyme name (computationally predicted pathway/genome database)

Identifier: PWY-4861
Synonyms: UDP-galacturonic acid biosynthesis; UDP-GalA biosynthesis; UDP-D-galacturonate biosynthesis I (from UDP-D-glucuronate)
Pathway class: UDP-sugar Biosynthesis
Part of: UDP-sugars interconversion
Evidence in the reference record: computational

Summary (from the reference record of this pathway):
General Information: Galacturonate (GalA) is a major sugar residue of plant polysaccharides and a minor component of some plant arabinogalactan proteins [PMID 8727785]. GalA is also found in various cell-surface polysaccharides of different Gram-negative and Gram-positive bacteria (for review, see [PMID 15563616]). The incorporation of GalA into those polysaccharides is performed by transfer of the GalA residue from its activated nucleotide-sugar form: UDP-α-D-galacturonate (UDP-GalA). This nucleotide sugar is formed through the conversion of UDP-α-D-glucuronate (UDP-GlcA) to UDP-GalA by a nucleotide-sugar 4-epimerase. For some plants, the UDP-α-D-glucuronate biosynthesis (from myo-inositol) leading to the formation of UDP-GlcA from myo-inositol was shown to be a major source of UDP-GalA. However, myo-inositol is not always a quantitatively important source of carbon for cell wall uronide and pentose units.

Reactions in order:
1. UDP-α-D-glucuronate => UDP-α-D-galacturonate (EC 5.1.3.6; UDP-GLUCURONATE-4-EPIMERASE-RXN)
   enzyme: UDP-glucuronate 4-epimerase, encoded by LSAT_1_V5_GN_2_47461, LSAT_1_V5_GN_5_87781, LSAT_1_V5_GN_4_43401, LSAT_1_V5_GN_6_59160, LSAT_1_V5_GN_7_9700, LSAT_1_V5_GN_6_9861, LSAT_1_V5_GN_7_51000, LSAT_1_V5_GN_3_132201, LSAT_1_V5_GN_3_4041, LSAT_1_V5_GN_8_64581, LSAT_1_V5_GN_2_83720

Genes (11): LSAT_1_V5_GN_2_47461, LSAT_1_V5_GN_5_87781, LSAT_1_V5_GN_4_43401, LSAT_1_V5_GN_6_59160, LSAT_1_V5_GN_7_9700, LSAT_1_V5_GN_6_9861, LSAT_1_V5_GN_7_51000, LSAT_1_V5_GN_3_132201, LSAT_1_V5_GN_3_4041, LSAT_1_V5_GN_8_64581, LSAT_1_V5_GN_2_83720
